One subsystem of Hydrogenophaga_aromaticivorans_glc_nh3 (FreilichLab/Supplementary_methanogenesis), a genome-scale metabolic model of Hydrogenophaga aromaticivorans: 3 reactions and 2 genes.
The model file names no subsystems; reactions are grouped by the subsystem or pathway that their identifiers have in BiGG, VMH, KEGG or MetaCyc, so a group may be only a fragment of its pathway.

1. alanine racemase, EC 5.1.1.1
   L-Alanine <-> D-Alanine  (cytosol_0)
   Genes: fig_6666666_941697_peg_3417

2. D-Alanine:2-oxoglutarate aminotransferase, EC 2.6.1.21
   D-Alanine + 2-Oxoglutarate <-> Pyruvate + D-Glutamate  (cytosol_0)
   Genes: fig_6666666_941697_peg_3664

3. D-AlanineD-Alanine ligase (ADP-forming), EC 6.3.2.4
   2 D-Alanine + ATP -> H+ + Phosphate + Ala-Ala + ADP  (cytosol_0)

Subsystem: D-Alanine metabolism